Organism: Muricoccus roseus. Proteins placed by automatic annotation (unreviewed entries).

Sub-pathway: GMP from guanine
Step 1 of 1: hypoxanthine phosphoribosyltransferase (EC 2.4.2.8); xanthine phosphoribosyltransferase (EC 2.4.2.22). Genes: gpt (SAMN02745194_01352, A0A1M6F0P4)
  IMP + diphosphate = hypoxanthine + 5-phospho-alpha-D-ribose 1-diphosphate [RHEA:17973]
  GMP + diphosphate = guanine + 5-phospho-alpha-D-ribose 1-diphosphate [RHEA:25424]
  XMP + diphosphate = xanthine + 5-phospho-alpha-D-ribose 1-diphosphate [RHEA:10800]

Pathway: GMP biosynthesis via salvage pathway (purine metabolism) in Muricoccus roseus.
